Glycine biosynthesis in Cupriavidus agavae

Class: Amino-acid biosynthesis. Proteins placed by automatic annotation (unreviewed entries).

Sub-pathway: glycine from L-serine
Step 1 of 1: glycine hydroxymethyltransferase (EC 2.1.2.1). Genes: glyA (EV147_0388, A0A4V2FHT5)
  (6R)-5,10-methylene-5,6,7,8-tetrahydrofolate + glycine + H2O = (6S)-5,6,7,8-tetrahydrofolate + L-serine [RHEA:15481]
